Type II secretion/Type IV pili in Streptomonospora litoralis M2

Genome GCF_004323735.1 (Actinomycetota); 1 of 27 orthologous groups present.

- GspO, Type II secretion system/type IV prepilin peptidase GspO/PulO/PilD (COG1989): EKD16_RS10155 (WP_131098158.1, 285 aa)
Not found in this genome: EpsS (COG6003), FimT (COG4970), GspC (COG3031), GspD (COG1450), GspE (COG2804), GspF (COG1459), GspL (COG4972), GspM (COG3166), GspN (COG6001), GspO (COG2165), GspS (COG6002), ComE (COG4796), PulJ (COG4795), PilO (COG3167), FimV (COG3170), PilA (COG4969), PilE (COG4968), PilF (COG3063), PilJ (COG6004), PilT (COG2805), PilV (COG4967), PilW (COG4966), PilX (COG4726), PilY1 (COG3419), PilX2 (COG6006), PilY2 (COG6005)
